Protein lipoylation via endogenous pathway in Candidatus Micropelagius thuwalensis

Class: Protein modification. Proteins placed by automatic annotation (unreviewed entries).

Sub-pathway: protein N(6)-(lipoyl)lysine from octanoyl-[acyl-carrier-protein]
Step 1 of 2: lipoyl(octanoyl) transferase (EC 2.3.1.181). Genes: lipB (RS24_00052, U2WC54)
  octanoyl-[ACP] + L-lysyl-[protein] = N(6)-octanoyl-L-lysyl-[protein] + holo-[ACP] + H(+) [RHEA:17665]
Step 2 of 2: lipoyl synthase (EC 2.8.1.8). Genes: lipA (RS24_00250, U2XQD6)
  [[Fe-S] cluster scaffold protein carrying a second [4Fe-4S](2+) cluster] + N(6)-octanoyl-L-lysyl-[protein] + 2 oxidized [2Fe-2S]-[ferredoxin] + 2 S-adenosyl-L-methionine + 4 H(+) = [[Fe-S] cluster scaffold protein] + N(6)-[(R)-dihydrolipoyl]-L-lysyl-[protein] + 4 Fe(3+) + 2 hydrogen sulfide + 2 5'-deoxyadenosine + 2 L-methionine + 2 reduced [2Fe-2S]-[ferredoxin] [RHEA:16585]
